LPS lipid A biosynthesis in Lyngbya aestuarii BL J

Class: Bacterial outer membrane biogenesis. Proteins placed by automatic annotation (unreviewed entries).

Member: glucosamine-1-phosphate N-acetyltransferase (EC 2.3.1.157); UDP-N-acetylglucosamine diphosphorylase (EC 2.7.7.23). Genes: glmU (M595_1545, U7QN56)
  alpha-D-glucosamine 1-phosphate + acetyl-CoA = N-acetyl-alpha-D-glucosamine 1-phosphate + CoA + H(+) [RHEA:13725]
  N-acetyl-alpha-D-glucosamine 1-phosphate + UTP + H(+) = UDP-N-acetyl-alpha-D-glucosamine + diphosphate [RHEA:13509]
Member: UDP-3-O-(3-hydroxymyristoyl)glucosamine N-acyltransferase (EC 2.3.1.191). Genes: lpxD (M595_2631, U7QHI0)
  a UDP-3-O-[(3R)-3-hydroxyacyl]-alpha-D-glucosamine + a (3R)-hydroxyacyl-[ACP] = a UDP-2-N,3-O-bis[(3R)-3-hydroxyacyl]-alpha-D-glucosamine + holo-[ACP] + H(+) [RHEA:53836]
